EMBL GEMs Thiohalorhabdus denitrificans HL 19: Inorganic Ion Transport and Metabolism
Organism: Thiohalorhabdus denitrificans HL 19
23 reactions and 16 genes.
The model file names no subsystems; reactions are grouped by the subsystem or pathway that their identifiers have in BiGG, VMH, KEGG or MetaCyc, so a group may be only a fragment of its pathway.

1. Arsenate reductase, EC 1.20.4.1
   Arsenate + 2 Reduced glutathione -> Arsenite + Oxidized glutathione + H2O  (cytosol)
   Genes: WP_054967023.1

2. Calcium / sodium antiporter (1:1)
   Calcium [cytosol] + Sodium [periplasm] <-> Sodium [cytosol] + Calcium [periplasm]
   Genes: WP_054966765.1 or WP_082432916.1

3. Chloride transport out via proton antiport (2:1) (periplasm)
   H+ [cytosol] + 2 Chloride [periplasm] -> 2 Chloride [cytosol] + H+ [periplasm]

4. Cobalt (Co+2) transport out via proton antiport (periplasm)
   Co2+ [cytosol] + H+ [periplasm] -> H+ [cytosol] + Co2+ [periplasm]
   Genes: WP_054965543.1

5. Cuprous Oxidase (Cu+1), EC 1.16.3
   4 Cu+ + 4 H+ + O2 -> 4 Cu2+ + 2 H2O  (periplasm)
   Genes: WP_054966648.1

6. Copper transport in via permease (no H+)
   Cu2+ [periplasm] -> Cu2+ [cytosol]

7. Copper (Cu+2) ABC transporter (periplasm), EC 3.6.3.4
   ATP [cytosol] + Cu2+ [cytosol] + H2O [cytosol] -> ADP [cytosol] + H+ [cytosol] + Phosphate [cytosol] + Cu2+ [periplasm]
   Genes: WP_054966639.1

8. Iron (II) transport via ABC system (periplasm)
   ATP [cytosol] + H2O [cytosol] + Fe2+ [periplasm] -> ADP [cytosol] + Fe2+ [cytosol] + H+ [cytosol] + Phosphate [cytosol]
   Genes: WP_054964815.1

9. Ferroxidase, EC 1.16.3.1
   4 Fe2+ + 4 H+ + O2 -> 4 Fe3+ + 2 H2O  (periplasm)
   Genes: WP_054966648.1

10. Magnesium (+2) transport in via diffusion
   Magnesium [periplasm] -> Magnesium [cytosol]

11. Manganese (Mn+2) transport out via proton antiport (periplasm)
   Mn2+ [cytosol] + H+ [periplasm] -> H+ [cytosol] + Mn2+ [periplasm]
   Genes: WP_054965543.1

12. Molybdate transport via ABC system (periplasm), EC 3.6.3.29
   ATP [cytosol] + H2O [cytosol] + Molybdate [periplasm] -> ADP [cytosol] + H+ [cytosol] + Molybdate [cytosol] + Phosphate [cytosol]

13. Sodium transport out via proton antiport (cytoplasm to periplasm)
   Sodium [cytosol] + H+ [periplasm] -> H+ [cytosol] + Sodium [periplasm]
   Genes: WP_054964812.1 or WP_054964831.1 or WP_054965408.1 or WP_082432854.1

14. Ammonia reversible transport (periplasm)
   Ammonium [periplasm] <-> Ammonium [cytosol]
   Genes: none (spontaneous)

15. Nickle (Ni+2) transport out via proton antiport (periplasm)
   Nickel [cytosol] + H+ [periplasm] -> H+ [cytosol] + Nickel [periplasm]
   Genes: WP_054965543.1

16. Nitrate transport in via nitrite antiport (periplasm)
   Nitrite [cytosol] + Nitrate [periplasm] -> Nitrate [cytosol] + Nitrite [periplasm]
   Genes: WP_054965501.1

17. O2 transport via diffusion (periplasm)
   O2 [periplasm] <-> O2 [cytosol]
   Genes: none (spontaneous)

18. Sulfate transport in via proton symport (periplasm to cytoplasm)
   H+ [periplasm] + Sulfate [periplasm] -> H+ [cytosol] + Sulfate [cytosol]

19. Zinc (Zn+2) transport out via proton antiport (periplasm)
   Zinc [cytosol] + H+ [periplasm] -> H+ [cytosol] + Zinc [periplasm]
   Genes: WP_054965543.1

20. Cadmium (Cd+2) transport out via proton antiport (periplasm)
   Cadmium [cytosol] + H+ [periplasm] -> H+ [cytosol] + Cadmium [periplasm]
   Genes: WP_054965543.1

21. Cadmium (+2) transport in via permease (no H+)
   Cadmium [periplasm] -> Cadmium [cytosol]

22. Potassium transport in via proton symport (periplasm)
   H+ [periplasm] + Potassium [periplasm] -> H+ [cytosol] + Potassium [cytosol]
   Genes: WP_054964934.1 or WP_054966420.1 or (WP_054964934.1 and WP_054965156.1)

23. Potassium transport out via proton antiport (periplasm)
   Potassium [cytosol] + H+ [periplasm] -> H+ [cytosol] + Potassium [periplasm]
   Genes: WP_054964831.1 or WP_054965408.1 or WP_054966420.1 or WP_054967124.1

Genes: WP_054967023.1, WP_054966765.1, WP_082432916.1, WP_054965543.1, WP_054966648.1, WP_054966639.1, WP_054964815.1, WP_054964934.1, WP_054966420.1, WP_054965156.1, WP_054964831.1, WP_054965408.1, WP_054967124.1, WP_054964812.1, WP_082432854.1, WP_054965501.1